One subsystem of ecModel_batch_curated (Yeast-Species-GEMs, ec_Naumovozyma_castellii_GEM), a genome-scale metabolic model of Naumovozyma castellii: 973 reactions and 40 genes (part 2 of 8).

reaction | equation | compartment | EC | gene rule | PMID
PI synthase (1-18:0, 2-18:1), ER membrane (No1) | CDP-diacylglycerol (1-18:0, 2-18:1) [endoplasmic reticulum membrane] + myo-inositol [endoplasmic reticulum membrane] + 0.00061275 prot_G0V8B6 [cytoplasm] -> H+ [endoplasmic reticulum membrane] + CMP [endoplasmic reticulum membrane] + 1-phosphatidyl-1D-myo-inositol (1-18:0, 2-18:1) [endoplasmic reticulum membrane] | several | - | G0V8B6_NAUCC | -
CDP-diacylglycerol synthase (1-18:0, 2-18:1), ER membrane (reversible) (No1) | diphosphate [endoplasmic reticulum membrane] + CDP-diacylglycerol (1-18:0, 2-18:1) [endoplasmic reticulum membrane] + 3.1141e-05 prot_G0V7Z0 [cytoplasm] -> H+ [endoplasmic reticulum membrane] + phosphatidate (1-18:0, 2-18:1) [endoplasmic reticulum membrane] + CTP [endoplasmic reticulum membrane] | several | - | G0V7Z0_NAUCC | -
DAG kinase (1-18:1, 2-18:1), ER membrane | diglyceride (1-18:1, 2-18:1) + CTP -> H+ + phosphatidate (1-18:1, 2-18:1) + CDP | endoplasmic reticulum membrane | 2.7.1.174 | G0VB49_NAUCC | -
PA phosphatase (1-18:1, 2-18:1), ER membrane | H2O + phosphatidate (1-18:1, 2-18:1) -> phosphate + diglyceride (1-18:1, 2-18:1) | endoplasmic reticulum membrane | 3.1.3.4 | G0VDN5_NAUCC | -
ethanolaminephosphotransferase (1-18:1, 2-18:1), ER membrane | diglyceride (1-18:1, 2-18:1) + CDP-ethanolamine -> H+ + CMP + phosphatidylethanolamine (1-18:1, 2-18:1) | endoplasmic reticulum membrane | 2.7.8.1, 2.7.8.2 | G0VA60_NAUCC or G0VI89_NAUCC | -
PE methyltransferase (1-18:1, 2-18:1), ER membrane (arm) | S-adenosyl-L-methionine + phosphatidylethanolamine (1-18:1, 2-18:1) -> pmet_r_2495 | endoplasmic reticulum membrane | - | G0VDJ3_NAUCC or G0V8J2_NAUCC | -
PE methyltransferase (1-18:1, 2-18:1), ER membrane (No1) | 9.7012e-06 prot_G0VDJ3 [cytoplasm] + pmet_r_2495 [endoplasmic reticulum membrane] -> H+ [endoplasmic reticulum membrane] + S-adenosyl-L-homocysteine [endoplasmic reticulum membrane] + phosphatidyl-N-methylethanolamine (1-18:1, 2-18:1) [endoplasmic reticulum membrane] | several | - | G0VDJ3_NAUCC | -
phosphatidyl-N-methylethanolamine methyltransferase (1-18:1, 2-18:1), ER membrane (No1) | S-adenosyl-L-methionine [endoplasmic reticulum membrane] + phosphatidyl-N-methylethanolamine (1-18:1, 2-18:1) [endoplasmic reticulum membrane] + 3.9683e-05 prot_G0V8J2 [cytoplasm] -> H+ [endoplasmic reticulum membrane] + S-adenosyl-L-homocysteine [endoplasmic reticulum membrane] + phosphatidyl-N,N-dimethylethanolamine (1-18:1, 2-18:1) [endoplasmic reticulum membrane] | several | - | G0V8J2_NAUCC | -
phosphatidyl-N,N-dimethylethanolamine methyltransferase (1-18:1, 2-18:1), ER membrane (No1) | S-adenosyl-L-methionine [endoplasmic reticulum membrane] + phosphatidyl-N,N-dimethylethanolamine (1-18:1, 2-18:1) [endoplasmic reticulum membrane] + 3.9683e-05 prot_G0V8J2 [cytoplasm] -> H+ [endoplasmic reticulum membrane] + S-adenosyl-L-homocysteine [endoplasmic reticulum membrane] + phosphatidylcholine (1-18:1, 2-18:1) [endoplasmic reticulum membrane] | several | - | G0V8J2_NAUCC | -
PC phospholipase B (1-18:1, 2-18:1), ER membrane (No1) | H2O [endoplasmic reticulum membrane] + phosphatidylcholine (1-18:1, 2-18:1) [endoplasmic reticulum membrane] + 1.4065e-07 prot_G0V5V5 [cytoplasm] -> H+ [endoplasmic reticulum membrane] + oleate [endoplasmic reticulum membrane] + 1-acylglycerophosphocholine (18:1) [endoplasmic reticulum membrane] | several | - | G0V5V5_NAUCC | -
PE methyltransferase (1-18:1, 2-18:1), ER membrane (No2) | 3.9683e-05 prot_G0V8J2 [cytoplasm] + pmet_r_2495 [endoplasmic reticulum membrane] -> H+ [endoplasmic reticulum membrane] + S-adenosyl-L-homocysteine [endoplasmic reticulum membrane] + phosphatidyl-N-methylethanolamine (1-18:1, 2-18:1) [endoplasmic reticulum membrane] | several | - | G0V8J2_NAUCC | -
cholinephosphotransferase (1-18:1, 2-18:1), ER membrane | diglyceride (1-18:1, 2-18:1) + CDP-choline -> H+ + CMP + phosphatidylcholine (1-18:1, 2-18:1) | endoplasmic reticulum membrane | 2.7.8.1, 2.7.8.2 | G0VA60_NAUCC or G0VI89_NAUCC | -
CDP-diacylglycerol synthase (1-18:1, 2-18:1), ER membrane (No1) | H+ [endoplasmic reticulum membrane] + phosphatidate (1-18:1, 2-18:1) [endoplasmic reticulum membrane] + CTP [endoplasmic reticulum membrane] + 3.1141e-05 prot_G0V7Z0 [cytoplasm] -> diphosphate [endoplasmic reticulum membrane] + CDP-diacylglycerol (1-18:1, 2-18:1) [endoplasmic reticulum membrane] | several | - | G0V7Z0_NAUCC | -
PS synthase (1-18:1, 2-18:1), ER membrane (arm) | CDP-diacylglycerol (1-18:1, 2-18:1) + L-serine -> pmet_r_2453 | endoplasmic reticulum membrane | - | NCAS0E00640 or G0VH78_NAUCC | -
PS synthase (1-18:1, 2-18:1), ER membrane (No1) | 0.00017921 prot_G0VF69 [cytoplasm] + pmet_r_2453 [endoplasmic reticulum membrane] -> H+ [endoplasmic reticulum membrane] + CMP [endoplasmic reticulum membrane] + phosphatidyl-L-serine (1-18:1, 2-18:1) [endoplasmic reticulum membrane] | several | - | NCAS0E00640 | -
PS synthase (1-18:1, 2-18:1), ER membrane (No2) | 0.00017921 prot_G0VH78 [cytoplasm] + pmet_r_2453 [endoplasmic reticulum membrane] -> H+ [endoplasmic reticulum membrane] + CMP [endoplasmic reticulum membrane] + phosphatidyl-L-serine (1-18:1, 2-18:1) [endoplasmic reticulum membrane] | several | - | G0VH78_NAUCC | -
PI synthase (1-18:1, 2-18:1), ER membrane (No1) | CDP-diacylglycerol (1-18:1, 2-18:1) [endoplasmic reticulum membrane] + myo-inositol [endoplasmic reticulum membrane] + 0.00061275 prot_G0V8B6 [cytoplasm] -> H+ [endoplasmic reticulum membrane] + CMP [endoplasmic reticulum membrane] + 1-phosphatidyl-1D-myo-inositol (1-18:1, 2-18:1) [endoplasmic reticulum membrane] | several | - | G0V8B6_NAUCC | -
CDP-diacylglycerol synthase (1-18:1, 2-18:1), ER membrane (reversible) (No1) | diphosphate [endoplasmic reticulum membrane] + CDP-diacylglycerol (1-18:1, 2-18:1) [endoplasmic reticulum membrane] + 3.1141e-05 prot_G0V7Z0 [cytoplasm] -> H+ [endoplasmic reticulum membrane] + phosphatidate (1-18:1, 2-18:1) [endoplasmic reticulum membrane] + CTP [endoplasmic reticulum membrane] | several | - | G0V7Z0_NAUCC | -
ethanolaminephosphotransferase (1-16:0, 2-16:1), ER membrane | diglyceride (1-16:0, 2-16:1) + CDP-ethanolamine -> H+ + CMP + phosphatidylethanolamine (1-16:0, 2-16:1) | endoplasmic reticulum membrane | 2.7.8.1, 2.7.8.2 | G0VA60_NAUCC or G0VI89_NAUCC | -
PE methyltransferase (1-16:0, 2-16:1), ER membrane (arm) | phosphatidylethanolamine (1-16:0, 2-16:1) + S-adenosyl-L-methionine -> pmet_r_2488 | endoplasmic reticulum membrane | - | G0VDJ3_NAUCC or G0V8J2_NAUCC | -
PE methyltransferase (1-16:0, 2-16:1), ER membrane (No1) | pmet_r_2488 [endoplasmic reticulum membrane] + 9.7012e-06 prot_G0VDJ3 [cytoplasm] -> H+ [endoplasmic reticulum membrane] + S-adenosyl-L-homocysteine [endoplasmic reticulum membrane] + phosphatidyl-N-methylethanolamine (1-16:0, 2-16:1) [endoplasmic reticulum membrane] | several | - | G0VDJ3_NAUCC | -
phosphatidyl-N-methylethanolamine methyltransferase (1-16:0, 2-16:1), ER membrane (No1) | S-adenosyl-L-methionine [endoplasmic reticulum membrane] + phosphatidyl-N-methylethanolamine (1-16:0, 2-16:1) [endoplasmic reticulum membrane] + 3.9683e-05 prot_G0V8J2 [cytoplasm] -> H+ [endoplasmic reticulum membrane] + S-adenosyl-L-homocysteine [endoplasmic reticulum membrane] + phosphatidyl-N,N-dimethylethanolamine (1-16:0, 2-16:1) [endoplasmic reticulum membrane] | several | - | G0V8J2_NAUCC | -
phosphatidyl-N,N-dimethylethanolamine methyltransferase (1-16:0, 2-16:1), ER membrane (No1) | S-adenosyl-L-methionine [endoplasmic reticulum membrane] + phosphatidyl-N,N-dimethylethanolamine (1-16:0, 2-16:1) [endoplasmic reticulum membrane] + 3.9683e-05 prot_G0V8J2 [cytoplasm] -> H+ [endoplasmic reticulum membrane] + S-adenosyl-L-homocysteine [endoplasmic reticulum membrane] + phosphatidylcholine (1-16:0, 2-16:1) [endoplasmic reticulum membrane] | several | - | G0V8J2_NAUCC | -
PC phospholipase B (1-16:0, 2-16:1), ER membrane (No1) | H2O [endoplasmic reticulum membrane] + phosphatidylcholine (1-16:0, 2-16:1) [endoplasmic reticulum membrane] + 1.4065e-07 prot_G0V5V5 [cytoplasm] -> H+ [endoplasmic reticulum membrane] + palmitoleate [endoplasmic reticulum membrane] + 1-acylglycerophosphocholine (16:0) [endoplasmic reticulum membrane] | several | - | G0V5V5_NAUCC | -
PE methyltransferase (1-16:0, 2-16:1), ER membrane (No2) | pmet_r_2488 [endoplasmic reticulum membrane] + 3.9683e-05 prot_G0V8J2 [cytoplasm] -> H+ [endoplasmic reticulum membrane] + S-adenosyl-L-homocysteine [endoplasmic reticulum membrane] + phosphatidyl-N-methylethanolamine (1-16:0, 2-16:1) [endoplasmic reticulum membrane] | several | - | G0V8J2_NAUCC | -
cholinephosphotransferase (1-16:0, 2-16:1), ER membrane | diglyceride (1-16:0, 2-16:1) + CDP-choline -> H+ + CMP + phosphatidylcholine (1-16:0, 2-16:1) | endoplasmic reticulum membrane | 2.7.8.1, 2.7.8.2 | G0VA60_NAUCC or G0VI89_NAUCC | -
1-acyl-sn-glycerol-3-phosphate acyltransferase (1-16:0, 2-18:1), ER membrane (arm) | oleoyl-CoA + 1-acyl-sn-glycerol 3-phosphate (16:0) -> pmet_r_2333 | endoplasmic reticulum membrane | - | G0V5Q9_NAUCC or G0VG98_NAUCC | -
1-acyl-sn-glycerol-3-phosphate acyltransferase (1-16:0, 2-18:1), ER membrane (No1) | pmet_r_2333 [endoplasmic reticulum membrane] + 0.0037037 prot_G0V5Q9 [cytoplasm] -> CoA [endoplasmic reticulum membrane] + phosphatidate (1-16:0, 2-18:1) [endoplasmic reticulum membrane] | several | - | G0V5Q9_NAUCC | -
1-acyl-sn-glycerol-3-phosphate acyltransferase (1-16:0, 2-18:1), ER membrane (No2) | pmet_r_2333 [endoplasmic reticulum membrane] + 0.0037037 prot_G0VG98 [cytoplasm] -> CoA [endoplasmic reticulum membrane] + phosphatidate (1-16:0, 2-18:1) [endoplasmic reticulum membrane] | several | - | G0VG98_NAUCC | -
glycerol-3-phosphate acyltransferase (16:1), ER membrane | palmitoleoyl-CoA(4-) + glycerol 3-phosphate -> CoA + 1-acyl-sn-glycerol 3-phosphate (16:1) | endoplasmic reticulum membrane | 2.3.1.15, 2.3.1.42 | G0VA35_NAUCC or G0VDG7_NAUCC | -
1-acyl-sn-glycerol-3-phosphate acyltransferase (1-16:1, 2-16:1), ER membrane | palmitoleoyl-CoA(4-) + 1-acyl-sn-glycerol 3-phosphate (16:1) -> CoA + phosphatidate (1-16:1, 2-16:1) | endoplasmic reticulum membrane | 2.3.1.23, 2.3.1.51 | G0VG98_NAUCC | -
1-acyl-sn-glycerol-3-phosphate acyltransferase (1-16:1, 2-18:1), ER membrane (arm) | oleoyl-CoA + 1-acyl-sn-glycerol 3-phosphate (16:1) -> pmet_r_2335 | endoplasmic reticulum membrane | - | G0V5Q9_NAUCC or G0VG98_NAUCC | -
1-acyl-sn-glycerol-3-phosphate acyltransferase (1-16:1, 2-18:1), ER membrane (No1) | 0.0037037 prot_G0V5Q9 [cytoplasm] + pmet_r_2335 [endoplasmic reticulum membrane] -> CoA [endoplasmic reticulum membrane] + phosphatidate (1-16:1, 2-18:1) [endoplasmic reticulum membrane] | several | - | G0V5Q9_NAUCC | -
1-acyl-sn-glycerol-3-phosphate acyltransferase (1-16:1, 2-18:1), ER membrane (No2) | 0.0037037 prot_G0VG98 [cytoplasm] + pmet_r_2335 [endoplasmic reticulum membrane] -> CoA [endoplasmic reticulum membrane] + phosphatidate (1-16:1, 2-18:1) [endoplasmic reticulum membrane] | several | - | G0VG98_NAUCC | -
glycerol-3-phosphate acyltransferase (18:0), ER membrane | stearoyl-CoA + glycerol 3-phosphate -> CoA + 1-acyl-sn-glycerol 3-phosphate (18:0) | endoplasmic reticulum membrane | 2.3.1.15, 2.3.1.42 | G0VA35_NAUCC or G0VDG7_NAUCC | -
1-acyl-sn-glycerol-3-phosphate acyltransferase (1-18:0, 2-16:1), ER membrane | palmitoleoyl-CoA(4-) + 1-acyl-sn-glycerol 3-phosphate (18:0) -> CoA + phosphatidate (1-18:0, 2-16:1) | endoplasmic reticulum membrane | 2.3.1.23, 2.3.1.51 | G0VG98_NAUCC | -
1-acyl-sn-glycerol-3-phosphate acyltransferase (1-18:0, 2-18:1), ER membrane (arm) | oleoyl-CoA + 1-acyl-sn-glycerol 3-phosphate (18:0) -> pmet_r_2337 | endoplasmic reticulum membrane | - | G0V5Q9_NAUCC or G0VG98_NAUCC | -
1-acyl-sn-glycerol-3-phosphate acyltransferase (1-18:0, 2-18:1), ER membrane (No1) | 0.0037037 prot_G0V5Q9 [cytoplasm] + pmet_r_2337 [endoplasmic reticulum membrane] -> CoA [endoplasmic reticulum membrane] + phosphatidate (1-18:0, 2-18:1) [endoplasmic reticulum membrane] | several | - | G0V5Q9_NAUCC | -
1-acyl-sn-glycerol-3-phosphate acyltransferase (1-18:0, 2-18:1), ER membrane (No2) | 0.0037037 prot_G0VG98 [cytoplasm] + pmet_r_2337 [endoplasmic reticulum membrane] -> CoA [endoplasmic reticulum membrane] + phosphatidate (1-18:0, 2-18:1) [endoplasmic reticulum membrane] | several | - | G0VG98_NAUCC | -
glycerol-3-phosphate acyltransferase (18:1), ER membrane | oleoyl-CoA + glycerol 3-phosphate -> CoA + 1-acyl-sn-glycerol 3-phosphate (18:1) | endoplasmic reticulum membrane | 2.3.1.15, 2.3.1.42 | G0VA35_NAUCC or G0VDG7_NAUCC | -
1-acyl-sn-glycerol-3-phosphate acyltransferase (1-18:1, 2-16:1), ER membrane | palmitoleoyl-CoA(4-) + 1-acyl-sn-glycerol 3-phosphate (18:1) -> CoA + phosphatidate (1-18:1, 2-16:1) | endoplasmic reticulum membrane | 2.3.1.23, 2.3.1.51 | G0VG98_NAUCC | -
1-acyl-sn-glycerol-3-phosphate acyltransferase (1-18:1, 2-18:1), ER membrane (arm) | oleoyl-CoA + 1-acyl-sn-glycerol 3-phosphate (18:1) -> pmet_r_2339 | endoplasmic reticulum membrane | - | G0V5Q9_NAUCC or G0VG98_NAUCC | -
1-acyl-sn-glycerol-3-phosphate acyltransferase (1-18:1, 2-18:1), ER membrane (No1) | 0.0037037 prot_G0V5Q9 [cytoplasm] + pmet_r_2339 [endoplasmic reticulum membrane] -> CoA [endoplasmic reticulum membrane] + phosphatidate (1-18:1, 2-18:1) [endoplasmic reticulum membrane] | several | - | G0V5Q9_NAUCC | -
1-acyl-sn-glycerol-3-phosphate acyltransferase (1-18:1, 2-18:1), ER membrane (No2) | 0.0037037 prot_G0VG98 [cytoplasm] + pmet_r_2339 [endoplasmic reticulum membrane] -> CoA [endoplasmic reticulum membrane] + phosphatidate (1-18:1, 2-18:1) [endoplasmic reticulum membrane] | several | - | G0VG98_NAUCC | -
dihydroxyacetone phosphate acyltransferase (16:0), ER membrane | palmitoyl-CoA + dihydroxyacetone phosphate -> CoA + acylglycerone phosphate (16:0) | endoplasmic reticulum membrane | 2.3.1.15, 2.3.1.42 | G0VA35_NAUCC or G0VDG7_NAUCC | -
acyl dhap reductase (16:0), ER membrane | H+ + NADPH + acylglycerone phosphate (16:0) -> NADP(+) + 1-acyl-sn-glycerol 3-phosphate (16:0) | endoplasmic reticulum membrane | 1.1.1.101 | G0V9W8_NAUCC | -
dihydroxyacetone phosphate acyltransferase (16:1), ER membrane | palmitoleoyl-CoA(4-) + dihydroxyacetone phosphate -> CoA + acylglycerone phosphate (16:1) | endoplasmic reticulum membrane | 2.3.1.15, 2.3.1.42 | G0VA35_NAUCC or G0VDG7_NAUCC | -
acyl dhap reductase (16:1), ER membrane | H+ + NADPH + acylglycerone phosphate (16:1) -> NADP(+) + 1-acyl-sn-glycerol 3-phosphate (16:1) | endoplasmic reticulum membrane | 1.1.1.101 | G0V9W8_NAUCC | -
dihydroxyacetone phosphate acyltransferase (18:0), ER membrane | stearoyl-CoA + dihydroxyacetone phosphate -> CoA + acylglycerone phosphate (18:0) | endoplasmic reticulum membrane | 2.3.1.15, 2.3.1.42 | G0VA35_NAUCC or G0VDG7_NAUCC | -
acyl dhap reductase (18:0), ER membrane | H+ + NADPH + acylglycerone phosphate (18:0) -> NADP(+) + 1-acyl-sn-glycerol 3-phosphate (18:0) | endoplasmic reticulum membrane | 1.1.1.101 | G0V9W8_NAUCC | -
dihydroxyacetone phosphate acyltransferase (18:1), ER membrane | oleoyl-CoA + dihydroxyacetone phosphate -> CoA + acylglycerone phosphate (18:1) | endoplasmic reticulum membrane | 2.3.1.15, 2.3.1.42 | G0VA35_NAUCC or G0VDG7_NAUCC | -
acyl dhap reductase (18:1), ER membrane | H+ + NADPH + acylglycerone phosphate (18:1) -> NADP(+) + 1-acyl-sn-glycerol 3-phosphate (18:1) | endoplasmic reticulum membrane | 1.1.1.101 | G0V9W8_NAUCC | -
glycerol-3-phosphate acyltransferase (16:0), lipid particle | glycerol 3-phosphate + palmitoyl-CoA -> CoA + 1-acyl-sn-glycerol 3-phosphate (16:0) | lipid particle | 2.3.1.15, 2.3.1.42 | G0VA35_NAUCC or G0VDG7_NAUCC | -
1-acyl-sn-glycerol-3-phosphate acyltransferase (1-16:0, 2-18:1), lipid particle (arm) | oleoyl-CoA + 1-acyl-sn-glycerol 3-phosphate (16:0) -> pmet_r_2340 | lipid particle | - | NCAS0G00340 or G0V5Q9_NAUCC or G0V5Z3_NAUCC | -
1-acyl-sn-glycerol-3-phosphate acyltransferase (1-16:0, 2-18:1), lipid particle (No1) | pmet_r_2340 [lipid particle] + 0.0037037 prot_G0VHN7 [cytoplasm] -> CoA [lipid particle] + phosphatidate (1-16:0, 2-18:1) [lipid particle] | several | - | NCAS0G00340 | -
1-acyl-sn-glycerol-3-phosphate acyltransferase (1-16:0, 2-18:1), lipid particle (No2) | 0.0037037 prot_G0V5Q9 [cytoplasm] + pmet_r_2340 [lipid particle] -> CoA [lipid particle] + phosphatidate (1-16:0, 2-18:1) [lipid particle] | several | - | G0V5Q9_NAUCC | -
1-acyl-sn-glycerol-3-phosphate acyltransferase (1-16:0, 2-18:1), lipid particle (No3) | pmet_r_2340 [lipid particle] + 0.0037037 prot_G0V5Z3 [cytoplasm] -> CoA [lipid particle] + phosphatidate (1-16:0, 2-18:1) [lipid particle] | several | - | G0V5Z3_NAUCC | -
glycerol-3-phosphate acyltransferase (16:1), lipid particle | glycerol 3-phosphate + palmitoleoyl-CoA(4-) -> CoA + 1-acyl-sn-glycerol 3-phosphate (16:1) | lipid particle | 2.3.1.15, 2.3.1.42 | G0VA35_NAUCC or G0VDG7_NAUCC | -
1-acyl-sn-glycerol-3-phosphate acyltransferase (1-16:1, 2-18:1), lipid particle (arm) | oleoyl-CoA + 1-acyl-sn-glycerol 3-phosphate (16:1) -> pmet_r_2341 | lipid particle | - | NCAS0G00340 or G0V5Q9_NAUCC or G0V5Z3_NAUCC | -
1-acyl-sn-glycerol-3-phosphate acyltransferase (1-16:1, 2-18:1), lipid particle (No1) | 0.0037037 prot_G0VHN7 [cytoplasm] + pmet_r_2341 [lipid particle] -> CoA [lipid particle] + phosphatidate (1-16:1, 2-18:1) [lipid particle] | several | - | NCAS0G00340 | -
1-acyl-sn-glycerol-3-phosphate acyltransferase (1-16:1, 2-18:1), lipid particle (No2) | 0.0037037 prot_G0V5Q9 [cytoplasm] + pmet_r_2341 [lipid particle] -> CoA [lipid particle] + phosphatidate (1-16:1, 2-18:1) [lipid particle] | several | - | G0V5Q9_NAUCC | -
1-acyl-sn-glycerol-3-phosphate acyltransferase (1-16:1, 2-18:1), lipid particle (No3) | 0.0037037 prot_G0V5Z3 [cytoplasm] + pmet_r_2341 [lipid particle] -> CoA [lipid particle] + phosphatidate (1-16:1, 2-18:1) [lipid particle] | several | - | G0V5Z3_NAUCC | -
glycerol-3-phosphate acyltransferase (18:0), lipid particle | glycerol 3-phosphate + stearoyl-CoA -> CoA + 1-acyl-sn-glycerol 3-phosphate (18:0) | lipid particle | 2.3.1.15, 2.3.1.42 | G0VA35_NAUCC or G0VDG7_NAUCC | -
1-acyl-sn-glycerol-3-phosphate acyltransferase (1-18:0, 2-18:1), lipid particle (arm) | oleoyl-CoA + 1-acyl-sn-glycerol 3-phosphate (18:0) -> pmet_r_2342 | lipid particle | - | NCAS0G00340 or G0V5Q9_NAUCC or G0V5Z3_NAUCC | -
1-acyl-sn-glycerol-3-phosphate acyltransferase (1-18:0, 2-18:1), lipid particle (No1) | 0.0037037 prot_G0VHN7 [cytoplasm] + pmet_r_2342 [lipid particle] -> CoA [lipid particle] + phosphatidate (1-18:0, 2-18:1) [lipid particle] | several | - | NCAS0G00340 | -
1-acyl-sn-glycerol-3-phosphate acyltransferase (1-18:0, 2-18:1), lipid particle (No2) | 0.0037037 prot_G0V5Q9 [cytoplasm] + pmet_r_2342 [lipid particle] -> CoA [lipid particle] + phosphatidate (1-18:0, 2-18:1) [lipid particle] | several | - | G0V5Q9_NAUCC | -
1-acyl-sn-glycerol-3-phosphate acyltransferase (1-18:0, 2-18:1), lipid particle (No3) | 0.0037037 prot_G0V5Z3 [cytoplasm] + pmet_r_2342 [lipid particle] -> CoA [lipid particle] + phosphatidate (1-18:0, 2-18:1) [lipid particle] | several | - | G0V5Z3_NAUCC | -
glycerol-3-phosphate acyltransferase (18:1), lipid particle | glycerol 3-phosphate + oleoyl-CoA -> CoA + 1-acyl-sn-glycerol 3-phosphate (18:1) | lipid particle | 2.3.1.15, 2.3.1.42 | G0VA35_NAUCC or G0VDG7_NAUCC | -
1-acyl-sn-glycerol-3-phosphate acyltransferase (1-18:1, 2-18:1), lipid particle (arm) | oleoyl-CoA + 1-acyl-sn-glycerol 3-phosphate (18:1) -> pmet_r_2343 | lipid particle | - | NCAS0G00340 or G0V5Q9_NAUCC or G0V5Z3_NAUCC | -
1-acyl-sn-glycerol-3-phosphate acyltransferase (1-18:1, 2-18:1), lipid particle (No1) | 0.0037037 prot_G0VHN7 [cytoplasm] + pmet_r_2343 [lipid particle] -> CoA [lipid particle] + phosphatidate (1-18:1, 2-18:1) [lipid particle] | several | - | NCAS0G00340 | -
1-acyl-sn-glycerol-3-phosphate acyltransferase (1-18:1, 2-18:1), lipid particle (No2) | 0.0037037 prot_G0V5Q9 [cytoplasm] + pmet_r_2343 [lipid particle] -> CoA [lipid particle] + phosphatidate (1-18:1, 2-18:1) [lipid particle] | several | - | G0V5Q9_NAUCC | -
1-acyl-sn-glycerol-3-phosphate acyltransferase (1-18:1, 2-18:1), lipid particle (No3) | 0.0037037 prot_G0V5Z3 [cytoplasm] + pmet_r_2343 [lipid particle] -> CoA [lipid particle] + phosphatidate (1-18:1, 2-18:1) [lipid particle] | several | - | G0V5Z3_NAUCC | -
dihydroxyacetone phosphate acyltransferase (16:0), lipid particle | dihydroxyacetone phosphate + palmitoyl-CoA -> CoA + acylglycerone phosphate (16:0) | lipid particle | 2.3.1.15, 2.3.1.42 | G0VA35_NAUCC or G0VDG7_NAUCC | -
acyl dhap reductase (16:0), lipid particle | H+ + acylglycerone phosphate (16:0) + NADPH -> 1-acyl-sn-glycerol 3-phosphate (16:0) + NADP(+) | lipid particle | 1.1.1.101 | G0V9W8_NAUCC | -
dihydroxyacetone phosphate acyltransferase (16:1), lipid particle | dihydroxyacetone phosphate + palmitoleoyl-CoA(4-) -> CoA + acylglycerone phosphate (16:1) | lipid particle | 2.3.1.15, 2.3.1.42 | G0VA35_NAUCC or G0VDG7_NAUCC | -
acyl dhap reductase (16:1), lipid particle | H+ + acylglycerone phosphate (16:1) + NADPH -> 1-acyl-sn-glycerol 3-phosphate (16:1) + NADP(+) | lipid particle | 1.1.1.101 | G0V9W8_NAUCC | -
dihydroxyacetone phosphate acyltransferase (18:0), lipid particle | dihydroxyacetone phosphate + stearoyl-CoA -> CoA + acylglycerone phosphate (18:0) | lipid particle | 2.3.1.15, 2.3.1.42 | G0VA35_NAUCC or G0VDG7_NAUCC | -
acyl dhap reductase (18:0), lipid particle | H+ + acylglycerone phosphate (18:0) + NADPH -> 1-acyl-sn-glycerol 3-phosphate (18:0) + NADP(+) | lipid particle | 1.1.1.101 | G0V9W8_NAUCC | -
dihydroxyacetone phosphate acyltransferase (18:1), lipid particle | dihydroxyacetone phosphate + oleoyl-CoA -> CoA + acylglycerone phosphate (18:1) | lipid particle | 2.3.1.15, 2.3.1.42 | G0VA35_NAUCC or G0VDG7_NAUCC | -
acyl dhap reductase (18:1), lipid particle | H+ + acylglycerone phosphate (18:1) + NADPH -> 1-acyl-sn-glycerol 3-phosphate (18:1) + NADP(+) | lipid particle | 1.1.1.101 | G0V9W8_NAUCC | -
DGPP phosphatase (1-16:0, 2-16:1), vacuolar membrane | H2O + 1,2-diacylglycerol 3-diphosphate (1-16:0, 2-16:1) -> phosphatidate (1-16:0, 2-16:1) + phosphate + H+ | vacuolar membrane | 3.1.3.4, 3.1.3.81 | G0VGW4_NAUCC | -
PA phosphatase (1-16:0, 2-16:1), vacuolar membrane | phosphatidate (1-16:0, 2-16:1) + H2O -> phosphate + diglyceride (1-16:0, 2-16:1) | vacuolar membrane | 3.1.3.4, 3.1.3.81 | G0VGW4_NAUCC | -
DGPP phosphatase (1-16:1, 2-16:1), vacuolar membrane | H2O + 1,2-diacylglycerol 3-diphosphate (1-16:1, 2-16:1) -> phosphate + phosphatidate (1-16:1, 2-16:1) + H+ | vacuolar membrane | 3.1.3.4, 3.1.3.81 | G0VGW4_NAUCC | -
PA phosphatase (1-16:1, 2-16:1), vacuolar membrane | H2O + phosphatidate (1-16:1, 2-16:1) -> phosphate + diglyceride (1-16:1, 2-16:1) | vacuolar membrane | 3.1.3.4, 3.1.3.81 | G0VGW4_NAUCC | -
DGPP phosphatase (1-18:0, 2-16:1), vacuolar membrane | H2O + 1,2-diacylglycerol 3-diphosphate (1-18:0, 2-16:1) -> phosphate + phosphatidate (1-18:0, 2-16:1) + H+ | vacuolar membrane | 3.1.3.4, 3.1.3.81 | G0VGW4_NAUCC | -
PA phosphatase (1-18:0, 2-16:1), vacuolar membrane | H2O + phosphatidate (1-18:0, 2-16:1) -> phosphate + diglyceride (1-18:0, 2-16:1) | vacuolar membrane | 3.1.3.4, 3.1.3.81 | G0VGW4_NAUCC | -
DGPP phosphatase (1-18:1, 2-16:1), vacuolar membrane | H2O + 1,2-diacylglycerol 3-diphosphate (1-18:1, 2-16:1) -> phosphate + phosphatidate (1-18:1, 2-16:1) + H+ | vacuolar membrane | 3.1.3.4, 3.1.3.81 | G0VGW4_NAUCC | -
PA phosphatase (1-18:1, 2-16:1), vacuolar membrane | H2O + phosphatidate (1-18:1, 2-16:1) -> phosphate + diglyceride (1-18:1, 2-16:1) | vacuolar membrane | 3.1.3.4, 3.1.3.81 | G0VGW4_NAUCC | -
DGPP phosphatase (1-16:0, 2-18:1), vacuolar membrane | H2O + 1,2-diacylglycerol 3-diphosphate (1-16:0, 2-18:1) -> phosphate + phosphatidate (1-16:0, 2-18:1) + H+ | vacuolar membrane | 3.1.3.4, 3.1.3.81 | G0VGW4_NAUCC | -
PA phosphatase (1-16:0, 2-18:1), vacuolar membrane | H2O + phosphatidate (1-16:0, 2-18:1) -> phosphate + diglyceride (1-16:0, 2-18:1) | vacuolar membrane | 3.1.3.4, 3.1.3.81 | G0VGW4_NAUCC | -
DGPP phosphatase (1-16:1, 2-18:1), vacuolar membrane | H2O + 1,2-diacylglycerol 3-diphosphate (1-16:1, 2-18:1) -> phosphate + phosphatidate (1-16:1, 2-18:1) + H+ | vacuolar membrane | 3.1.3.4, 3.1.3.81 | G0VGW4_NAUCC | -
PA phosphatase (1-16:1, 2-18:1), vacuolar membrane | H2O + phosphatidate (1-16:1, 2-18:1) -> phosphate + diglyceride (1-16:1, 2-18:1) | vacuolar membrane | 3.1.3.4, 3.1.3.81 | G0VGW4_NAUCC | -
DGPP phosphatase (1-18:0, 2-18:1), vacuolar membrane | H2O + 1,2-diacylglycerol 3-diphosphate (1-18:0, 2-18:1) -> phosphate + phosphatidate (1-18:0, 2-18:1) + H+ | vacuolar membrane | 3.1.3.4, 3.1.3.81 | G0VGW4_NAUCC | -
PA phosphatase (1-18:0, 2-18:1), vacuolar membrane | H2O + phosphatidate (1-18:0, 2-18:1) -> phosphate + diglyceride (1-18:0, 2-18:1) | vacuolar membrane | 3.1.3.4, 3.1.3.81 | G0VGW4_NAUCC | -
DGPP phosphatase (1-18:1, 2-18:1), vacuolar membrane | H2O + 1,2-diacylglycerol 3-diphosphate (1-18:1, 2-18:1) -> phosphate + phosphatidate (1-18:1, 2-18:1) + H+ | vacuolar membrane | 3.1.3.4, 3.1.3.81 | G0VGW4_NAUCC | -
PA phosphatase (1-18:1, 2-18:1), vacuolar membrane | H2O + phosphatidate (1-18:1, 2-18:1) -> phosphate + diglyceride (1-18:1, 2-18:1) | vacuolar membrane | 3.1.3.4, 3.1.3.81 | G0VGW4_NAUCC | -
lysoPA phosphatase (16:0), vacuolar membrane | H2O + 1-acyl-sn-glycerol 3-phosphate (16:0) -> phosphate + 1-monoglyceride (16:0) | vacuolar membrane | 3.1.3.4, 3.1.3.81 | G0VGW4_NAUCC | -
lysoPA phosphatase (16:1), vacuolar membrane | H2O + 1-acyl-sn-glycerol 3-phosphate (16:1) -> phosphate + 1-monoglyceride (16:1) | vacuolar membrane | 3.1.3.4, 3.1.3.81 | G0VGW4_NAUCC | -
lysoPA phosphatase (18:0), vacuolar membrane | H2O + 1-acyl-sn-glycerol 3-phosphate (18:0) -> phosphate + 1-monoglyceride (18:0) | vacuolar membrane | 3.1.3.4, 3.1.3.81 | G0VGW4_NAUCC | -
lysoPA phosphatase (18:1), vacuolar membrane | H2O + 1-acyl-sn-glycerol 3-phosphate (18:1) -> phosphate + 1-monoglyceride (18:1) | vacuolar membrane | 3.1.3.4, 3.1.3.81 | G0VGW4_NAUCC | -
TAG lipase (1-16:0, 2-16:1, 3-16:0), lipid particle | triglyceride (1-16:0, 2-16:1, 3-16:0) + H2O -> H+ + palmitate + diglyceride (1-16:0, 2-16:1) | lipid particle | 3.1.1.-, 3.1.1.3 | G0VBI4_NAUCC or G0VE22_NAUCC or NCAS0G00340 or G0VEP8_NAUCC or G0V5Z3_NAUCC | -
TAG lipase (1-16:0, 2-16:1, 3-16:1), lipid particle | triglyceride (1-16:0, 2-16:1, 3-16:1) + H2O -> H+ + palmitoleate + diglyceride (1-16:0, 2-16:1) | lipid particle | 3.1.1.-, 3.1.1.3 | G0VBI4_NAUCC or G0VE22_NAUCC or NCAS0G00340 or G0V5Z3_NAUCC | -
TAG lipase (1-16:0, 2-16:1, 3-18:0), lipid particle | triglyceride (1-16:0, 2-16:1, 3-18:0) + H2O -> H+ + stearate + diglyceride (1-16:0, 2-16:1) | lipid particle | 3.1.1.-, 3.1.1.3 | G0VBI4_NAUCC or G0VE22_NAUCC or NCAS0G00340 or G0V5Z3_NAUCC | -
TAG lipase (1-16:0, 2-16:1, 3-18:1), lipid particle | triglyceride (1-16:0, 2-16:1, 3-18:1) + H2O -> H+ + oleate + diglyceride (1-16:0, 2-16:1) | lipid particle | 3.1.1.-, 3.1.1.3 | G0VBI4_NAUCC or G0VE22_NAUCC or NCAS0G00340 or G0V5Z3_NAUCC | -
TAG lipase (1-16:1, 2-16:1, 3-16:0), lipid particle | triglyceride (1-16:1, 2-16:1, 3-16:0) + H2O -> H+ + palmitate + diglyceride (1-16:1, 2-16:1) | lipid particle | 3.1.1.-, 3.1.1.3 | G0VBI4_NAUCC or G0VE22_NAUCC or NCAS0G00340 or G0V5Z3_NAUCC | -
TAG lipase (1-16:1, 2-16:1, 3-16:1), lipid particle | triglyceride (1-16:1, 2-16:1, 3-16:1) + H2O -> H+ + palmitoleate + diglyceride (1-16:1, 2-16:1) | lipid particle | 3.1.1.-, 3.1.1.3 | G0VBI4_NAUCC or G0VE22_NAUCC or NCAS0G00340 or G0V5Z3_NAUCC | -
TAG lipase (1-16:1, 2-16:1, 3-18:0), lipid particle | triglyceride (1-16:1, 2-16:1, 3-18:0) + H2O -> H+ + stearate + diglyceride (1-16:1, 2-16:1) | lipid particle | 3.1.1.-, 3.1.1.3 | G0VBI4_NAUCC or G0VE22_NAUCC or NCAS0G00340 or G0V5Z3_NAUCC | -
TAG lipase (1-16:1, 2-16:1, 3-18:1), lipid particle | triglyceride (1-16:1, 2-16:1, 3-18:1) + H2O -> H+ + oleate + diglyceride (1-16:1, 2-16:1) | lipid particle | 3.1.1.-, 3.1.1.3 | G0VBI4_NAUCC or G0VE22_NAUCC or NCAS0G00340 or G0V5Z3_NAUCC | -
TAG lipase (1-18:0, 2-16:1, 3-16:0), lipid particle | triglyceride (1-18:0, 2-16:1, 3-16:0) + H2O -> H+ + palmitate + diglyceride (1-18:0, 2-16:1) | lipid particle | 3.1.1.-, 3.1.1.3 | G0VBI4_NAUCC or G0VE22_NAUCC or NCAS0G00340 or G0V5Z3_NAUCC | -
TAG lipase (1-18:0, 2-16:1, 3-16:1), lipid particle | triglyceride (1-18:0, 2-16:1, 3-16:1) + H2O -> H+ + palmitoleate + diglyceride (1-18:0, 2-16:1) | lipid particle | 3.1.1.-, 3.1.1.3 | G0VBI4_NAUCC or G0VE22_NAUCC or NCAS0G00340 or G0V5Z3_NAUCC | -
TAG lipase (1-18:0, 2-16:1, 3-18:0), lipid particle | triglyceride (1-18:0, 2-16:1, 3-18:0) + H2O -> H+ + stearate + diglyceride (1-18:0, 2-16:1) | lipid particle | 3.1.1.-, 3.1.1.3 | G0VBI4_NAUCC or G0VE22_NAUCC or NCAS0G00340 or G0V5Z3_NAUCC | -
TAG lipase (1-18:0, 2-16:1, 3-18:1), lipid particle | triglyceride (1-18:0, 2-16:1, 3-18:1) + H2O -> H+ + oleate + diglyceride (1-18:0, 2-16:1) | lipid particle | 3.1.1.-, 3.1.1.3 | G0VBI4_NAUCC or G0VE22_NAUCC or NCAS0G00340 or G0V5Z3_NAUCC | -
TAG lipase (1-18:1, 2-16:1, 3-16:0), lipid particle | triglyceride (1-18:1, 2-16:1, 3-16:0) + H2O -> H+ + palmitate + diglyceride (1-18:1, 2-16:1) | lipid particle | 3.1.1.-, 3.1.1.3 | G0VBI4_NAUCC or G0VE22_NAUCC or NCAS0G00340 or G0V5Z3_NAUCC | -
TAG lipase (1-18:1, 2-16:1, 3-16:1), lipid particle | triglyceride (1-18:1, 2-16:1, 3-16:1) + H2O -> H+ + palmitoleate + diglyceride (1-18:1, 2-16:1) | lipid particle | 3.1.1.-, 3.1.1.3 | G0VBI4_NAUCC or G0VE22_NAUCC or NCAS0G00340 or G0V5Z3_NAUCC | -
TAG lipase (1-18:1, 2-16:1, 3-18:0), lipid particle | triglyceride (1-18:1, 2-16:1, 3-18:0) + H2O -> H+ + stearate + diglyceride (1-18:1, 2-16:1) | lipid particle | 3.1.1.-, 3.1.1.3 | G0VBI4_NAUCC or G0VE22_NAUCC or NCAS0G00340 or G0V5Z3_NAUCC | -
TAG lipase (1-18:1, 2-16:1, 3-18:1), lipid particle | triglyceride (1-18:1, 2-16:1, 3-18:1) + H2O -> H+ + oleate + diglyceride (1-18:1, 2-16:1) | lipid particle | 3.1.1.-, 3.1.1.3 | G0VBI4_NAUCC or G0VE22_NAUCC or NCAS0G00340 or G0V5Z3_NAUCC | -
TAG lipase (1-16:0, 2-18:1, 3-16:0), lipid particle | triglyceride (1-16:0, 2-18:1, 3-16:0) + H2O -> H+ + palmitate + diglyceride (1-16:0, 2-18:1) | lipid particle | 3.1.1.-, 3.1.1.3 | G0VBI4_NAUCC or G0VE22_NAUCC or NCAS0G00340 or G0V5Z3_NAUCC | -
TAG lipase (1-16:0, 2-18:1, 3-16:1), lipid particle | triglyceride (1-16:0, 2-18:1, 3-16:1) + H2O -> H+ + palmitoleate + diglyceride (1-16:0, 2-18:1) | lipid particle | 3.1.1.-, 3.1.1.3 | G0VBI4_NAUCC or G0VE22_NAUCC or NCAS0G00340 or G0V5Z3_NAUCC | -
TAG lipase (1-16:0, 2-18:1, 3-18:0), lipid particle | triglyceride (1-16:0, 2-18:1, 3-18:0) + H2O -> H+ + stearate + diglyceride (1-16:0, 2-18:1) | lipid particle | 3.1.1.-, 3.1.1.3 | G0VBI4_NAUCC or G0VE22_NAUCC or NCAS0G00340 or G0V5Z3_NAUCC | -
TAG lipase (1-16:0, 2-18:1, 3-18:1), lipid particle | triglyceride (1-16:0, 2-18:1, 3-18:1) + H2O -> H+ + oleate + diglyceride (1-16:0, 2-18:1) | lipid particle | 3.1.1.-, 3.1.1.3 | G0VBI4_NAUCC or G0VE22_NAUCC or NCAS0G00340 or G0V5Z3_NAUCC | -
TAG lipase (1-16:1, 2-18:1, 3-16:0), lipid particle | triglyceride (1-16:1, 2-18:1, 3-16:0) + H2O -> H+ + palmitate + diglyceride (1-16:1, 2-18:1) | lipid particle | 3.1.1.-, 3.1.1.3 | G0VBI4_NAUCC or G0VE22_NAUCC or NCAS0G00340 or G0V5Z3_NAUCC | -
TAG lipase (1-16:1, 2-18:1, 3-16:1), lipid particle | triglyceride (1-16:1, 2-18:1, 3-16:1) + H2O -> H+ + palmitoleate + diglyceride (1-16:1, 2-18:1) | lipid particle | 3.1.1.-, 3.1.1.3 | G0VBI4_NAUCC or G0VE22_NAUCC or NCAS0G00340 or G0V5Z3_NAUCC | -
TAG lipase (1-16:1, 2-18:1, 3-18:0), lipid particle | triglyceride (1-16:1, 2-18:1, 3-18:0) + H2O -> H+ + stearate + diglyceride (1-16:1, 2-18:1) | lipid particle | 3.1.1.-, 3.1.1.3 | G0VBI4_NAUCC or G0VE22_NAUCC or NCAS0G00340 or G0V5Z3_NAUCC | -
TAG lipase (1-16:1, 2-18:1, 3-18:1), lipid particle | triglyceride (1-16:1, 2-18:1, 3-18:1) + H2O -> H+ + oleate + diglyceride (1-16:1, 2-18:1) | lipid particle | 3.1.1.-, 3.1.1.3 | G0VBI4_NAUCC or G0VE22_NAUCC or NCAS0G00340 or G0V5Z3_NAUCC | -
TAG lipase (1-18:0, 2-18:1, 3-16:0), lipid particle | triglyceride (1-18:0, 2-18:1, 3-16:0) + H2O -> H+ + palmitate + diglyceride (1-18:0, 2-18:1) | lipid particle | 3.1.1.-, 3.1.1.3 | G0VBI4_NAUCC or G0VE22_NAUCC or NCAS0G00340 or G0V5Z3_NAUCC | -
TAG lipase (1-18:0, 2-18:1, 3-16:1), lipid particle | triglyceride (1-18:0, 2-18:1, 3-16:1) + H2O -> H+ + palmitoleate + diglyceride (1-18:0, 2-18:1) | lipid particle | 3.1.1.-, 3.1.1.3 | G0VBI4_NAUCC or G0VE22_NAUCC or NCAS0G00340 or G0V5Z3_NAUCC | -
TAG lipase (1-18:0, 2-18:1, 3-18:0), lipid particle | triglyceride (1-18:0, 2-18:1, 3-18:0) + H2O -> H+ + stearate + diglyceride (1-18:0, 2-18:1) | lipid particle | 3.1.1.-, 3.1.1.3 | G0VBI4_NAUCC or G0VE22_NAUCC or NCAS0G00340 or G0V5Z3_NAUCC | -
TAG lipase (1-18:0, 2-18:1, 3-18:1), lipid particle | triglyceride (1-18:0, 2-18:1, 3-18:1) + H2O -> H+ + oleate + diglyceride (1-18:0, 2-18:1) | lipid particle | 3.1.1.-, 3.1.1.3 | G0VBI4_NAUCC or G0VE22_NAUCC or NCAS0G00340 or G0V5Z3_NAUCC | -
TAG lipase (1-18:1, 2-18:1, 3-16:0), lipid particle | triglyceride (1-18:1, 2-18:1, 3-16:0) + H2O -> H+ + palmitate + diglyceride (1-18:1, 2-18:1) | lipid particle | 3.1.1.-, 3.1.1.3 | G0VBI4_NAUCC or G0VE22_NAUCC or NCAS0G00340 or G0V5Z3_NAUCC | -
TAG lipase (1-18:1, 2-18:1, 3-16:1), lipid particle | triglyceride (1-18:1, 2-18:1, 3-16:1) + H2O -> H+ + palmitoleate + diglyceride (1-18:1, 2-18:1) | lipid particle | 3.1.1.-, 3.1.1.3 | G0VBI4_NAUCC or G0VE22_NAUCC or NCAS0G00340 or G0V5Z3_NAUCC | -
TAG lipase (1-18:1, 2-18:1, 3-18:0), lipid particle | triglyceride (1-18:1, 2-18:1, 3-18:0) + H2O -> H+ + stearate + diglyceride (1-18:1, 2-18:1) | lipid particle | 3.1.1.-, 3.1.1.3 | G0VBI4_NAUCC or G0VE22_NAUCC or NCAS0G00340 or G0V5Z3_NAUCC | -
TAG lipase (1-18:1, 2-18:1, 3-18:1), lipid particle | triglyceride (1-18:1, 2-18:1, 3-18:1) + H2O -> H+ + oleate + diglyceride (1-18:1, 2-18:1) | lipid particle | 3.1.1.-, 3.1.1.3 | G0VBI4_NAUCC or G0VE22_NAUCC or NCAS0G00340 or G0V5Z3_NAUCC | -
PC phospholipase A2 (1-16:0, 2-16:1), lipid particle | H2O + phosphatidylcholine (1-16:0, 2-16:1) -> H+ + palmitoleate + 1-acylglycerophosphocholine (16:0) | lipid particle | 3.1.1.3 | NCAS0G00340 or G0V5Z3_NAUCC | -
PC phospholipase A2 (1-16:1, 2-16:1), lipid particle | H2O + phosphatidylcholine (1-16:1, 2-16:1) -> H+ + palmitoleate + 1-acylglycerophosphocholine (16:1) | lipid particle | 3.1.1.3 | NCAS0G00340 or G0V5Z3_NAUCC | -
PC phospholipase A2 (1-18:0, 2-16:1), lipid particle | H2O + phosphatidylcholine (1-18:0, 2-16:1) -> H+ + palmitoleate + 1-acylglycerophosphocholine (18:0) | lipid particle | 3.1.1.3 | NCAS0G00340 or G0V5Z3_NAUCC | -
PC phospholipase A2 (1-18:1, 2-16:1), lipid particle | H2O + phosphatidylcholine (1-18:1, 2-16:1) -> H+ + palmitoleate + 1-acylglycerophosphocholine (18:1) | lipid particle | 3.1.1.3 | NCAS0G00340 or G0V5Z3_NAUCC | -
PC phospholipase A2 (1-16:0, 2-18:1), lipid particle | H2O + phosphatidylcholine (1-16:0, 2-18:1) -> H+ + oleate + 1-acylglycerophosphocholine (16:0) | lipid particle | 3.1.1.3 | NCAS0G00340 or G0V5Z3_NAUCC | -
PC phospholipase A2 (1-16:1, 2-18:1), lipid particle | H2O + phosphatidylcholine (1-16:1, 2-18:1) -> H+ + oleate + 1-acylglycerophosphocholine (16:1) | lipid particle | 3.1.1.3 | NCAS0G00340 or G0V5Z3_NAUCC | -

Subsystem: Glycerophospholipid metabolism